TCA cycle VIII (Chlamydia) in Saccharina japonica
Subsystem of 16bestgem Saccharina japonica, a genome-scale metabolic model of Saccharina japonica. It holds 6 reactions and 29 genes.

1. 2-oxoglutarate dehydrogenase complex
   2-oxoglutarate + CoA + NAD+ → succinyl-CoA + CO2 + NADH  (cytosol)
   Genes: (SJ21701) or (SJ13629) or (SJ19201) or (SJ06474)

2. Succinate:CoA ligase (ADP-forming)
   succinate + CoA + ATP ⇌ succinyl-CoA + phosphate + ADP  (cytosol)
   Genes: (SJ03269) or (SJ21782)

3. L-Aspartate:2-oxoglutarate aminotransferase
   L-aspartate + 2-oxoglutarate ⇌ oxaloacetate + L-glutamate  (cytosol)
   Genes: (SJ07646) or (SJ05778) or (SJ00045) or (SJ04188) or (SJ14828 and SJ14806) or (SJ20803)

4. (S)-malate:NAD+ oxidoreductase
   (S)-malate + NAD+ ⇌ oxaloacetate + NADH + H+  (cytosol)
   Genes: (SJ05075) or (SJ06713) or (SJ15746 and SJ15523) or (SJ15887) or (SJ02640) or (SJ15523) or (SJ15746)

5. (S)-Malate hydro-lyase
   (S)-malate ⇌ fumarate + H2O  (cytosol)
   Genes: (SJ03235) or (SJ06896) or (SJ05770) or (SJ19444) or (SJ03237 and SJ03235) or (SJ03237)

6. RXN-14971
   an electron-transfer quinone + succinate ⇌ an electron-transfer quinol + fumarate  (cytosol)
   Genes: (SJ02118) or (SJ02694) or (SJ01012) or (SJ19480) or (SJ17484)

Genes: SJ21701, SJ13629, SJ19201, SJ06474, SJ07646, SJ05778, SJ00045, SJ04188, SJ14828, SJ14806, SJ20803, SJ03235, SJ06896, SJ05770, SJ19444, SJ03237, SJ05075, SJ06713, SJ15746, SJ15523, SJ15887, SJ02640, SJ02118, SJ02694, SJ01012, SJ19480, SJ17484, SJ03269, SJ21782